Spermine biosynthesis

Organism: Citrullus lanatus
Source: Plant Reactome R-CLA-1119317; GO: spermine biosynthetic process (GO:0006597)

Inferred computationally, by protein orthology, from the curated rice pathway; names of forms and residue numbers follow that pathway's proteins.

Parent pathway: Amine and polyamine biosynthesis

Steps in order:

Step 1. Adenosylmethionine decarboxylase
AdoMet → CO2 + dc-AdoMet
Compartment: cytosol
Catalysed by: Homologues of adenosinemethionine decarboxylase (LOC_Os04g42090), adenosylmethionine decarboxylase activity (EC 4.1.1.50)
Where:
  AdoMet = S-adenosyl-L-methionine zwitterion
  dc-AdoMet = S-adenosylmethioninaminium
  Homologues of adenosinemethionine decarboxylase (LOC_Os04g42090) = any of Cla007101, Cla022875
Leads to: step 2
Leads on, in another pathway, to: Spermidine synthase (in Spermidine biosynthesis)

Step 2. Spermine synthase
dc-AdoMet + SPM → 5'-methylthioadenosine + SPN
Compartment: cytosol
Catalysed by: Homologues of spermidine synthase (LOC_OS06G33710.1), spermine synthase activity (EC 2.5.1.22)
Where:
  SPM = spermidine(3+)
  5'-methylthioadenosine = 5'-S-methyl-5'-thioadenosine
  SPN = spermine(4+)
  Homologues of spermidine synthase (LOC_OS06G33710.1) = any of Cla010098, Cla004242, Cla004901

Members (5): Cla004242, Cla004901, Cla007101, Cla010098, Cla022875